One subsystem of mmsyn_V5_bmb_sw_exnh3_11 (SystemsBioinformatics/ecmtool), a genome-scale metabolic model of synthetic bacterium JCVI-Syn3A: 6 reactions and 4 genes.
The model file names no subsystems; reactions are grouped by the subsystem or pathway that their identifiers have in BiGG, VMH, KEGG or MetaCyc, so a group may be only a fragment of its pathway.

1. Phosphopentomutase, EC 5.4.2, 5.4.2.2, 5.4.2.7
   D-ribose 1-phosphate => D-ribose 5-phosphate  (cytosol)
   Genes: MMSYN1_0733

2. Phosphopentomutase 2 (deoxyribose), EC 5.4.2.7
   2-Deoxy-D-ribose 1-phosphate => 2-Deoxy-D-ribose 5-phosphate  (cytosol)
   Genes: MMSYN1_0733

3. Deoxyribose-phosphate aldolase, EC 4.1.2.4
   2-Deoxy-D-ribose 5-phosphate => Acetaldehyde + Glyceraldehyde 3-phosphate  (cytosol)
   Genes: MMSYN1_0732

4. Glycerol kinase, EC 2.7.1.30
   ATP + Glycerol => ADP + Glycerol 3-phosphate + H+  (cytosol)
   Genes: MMSYN1_0218

5. Phosphoglucomutase, EC 5.4.2.2, 5.4.2.5, 5.4.2.8
   D-Glucose 6-phosphate => D-Glucose 1-phosphate  (cytosol)
   Genes: MMSYN1_0733

6. UDPglucose 4-epimerase, EC 5.1.3.2
   UDP-glucose => UDP-galactose  (cytosol)
   Genes: MMSYN1_0813

Genes: MMSYN1_0733, MMSYN1_0732, MMSYN1_0218, MMSYN1_0813

Subsystem: Alternate Carbon Metabolism